# Base excision repair - Arthrobacter zhangbolii
KEGG pathway azh03410
Organism: Arthrobacter zhangbolii (Prokaryotes > Bacteria > Actinomycetota > Arthrobacter)
Derived from the reference map by orthology, which does not show that the pathway is active here.
Only part of this genome's gene assignments is listed here.
Class: Genetic Information Processing > Replication and repair

Genes:
MUK71_04625: exodeoxyribonuclease III [K01142; EC 3.1.11.2]
ligA (MUK71_05415): DNA ligase (NAD+) [K01972; EC 6.5.1.2]
polA (MUK71_08305): DNA polymerase I [K02335; EC 2.7.7.7]
MUK71_02845: uracil-DNA glycosylase [K03648; EC 3.2.2.27]
nth (MUK71_13840): endonuclease III [K10773; EC 3.2.2.-, 4.2.99.18]
